8-oxo-(d)GTP detoxification I in Pylaiella littoralis
Subsystem of 16bestgem Pylaiella littoralis, a genome-scale metabolic model of Pylaiella littoralis. It holds 3 reactions and 5 genes.

1. RXN-11409
   GTP + 2 hydroxyl radical → 8-oxo-GTP + H2O  (cytosol)

2. RXN-11410
   dGTP + 2 hydroxyl radical → 8-oxo-dGTP + H2O  (cytosol)

3. 8-oxo-dGTP diphosphohydrolase
   8-oxo-dGTP + H2O → H+ + 8-oxo-dGMP + diphosphate  (cytosol)
   Genes: (P_littoralis_Contig21_204_1) or (P_littoralis_Contig4_8_1) or (P_littoralis_Contig167_47_2) or (P_littoralis_Contig162_23_1) or (P_littoralis_Contig221_40_4)